glutathione-glutaredoxin redox reactions

Organism: Cannabis sativa Purple Kush
Source: Csativa_pkCyc enzyme list, placed on PMN pathways by enzyme name (computationally predicted pathway/genome database)

Identifier: GLUT-REDOX-PWY
Pathway class: Reductant Biosynthesis
Evidence in the reference record: experimental

Summary (from the reference record of this pathway):
General background Thiols play several major roles in the cell; they help maintain the redox balance, keep a reduced environment, fight reactive oxygen and nitrogen species, and they are involved in the detoxification of many other toxins and stress-inducing factors (see glutathione-mediated detoxification ). In most organisms, the major thiol is the tripeptide glutathione (γ-Glu-Cys-Gly, known as GSH). Most of the glutathione pool is kept in its reduced form. For example, in E. coli, the ratio of reduced to oxidized glutathione is 200:1[PMID 11544348]. The functionality of GSH largely depends on its being in a reduced form. About this pathway Oxidative damage to proteins often results in the formation of mixed disulfides within the polypetides. A primary defense against this damage is mediated by the action of GSH-dependent thiol-disulfide oxidoreductases, also called thioltransferases and best known as glutaredoxins (Grx). These proteins reduce the protein disulfide groups back to their native form [PMID 9571241]. Functional glutaredoxins have been identified in poplar. In vitro assays have confirmed the ability of at least one poplar Grx to can transfer electrons to selected enzymes [PMID 12626113] and GSH and glutathione reductase are added to these reactions to maintain a pool of reduced glutaredoxin [PMID 14675753]. The glutaredoxins, which are oxidized during this process, are reduced back to active form with electrons that are donated by reduced GSH molecules. In this reaction, two molecules of the reduced form GSH are oxidized, condensing into the single molecule glutathione disulfide. The disulfide is reduced back into two individual GSH molecules by the action of the enzyme glutathione reductase. Protein structure determination experiments provide evidence that poplar Grx binds to GSH [PMID 12777768, 17460036]. Another redox cycle involving glutathione, which is found in eukaryotic organisms, is described in glutathione-peroxide redox reactions.

Reaction steps:
1. 2 glutathione + an oxidized glutaredoxin => glutathione disulfide + a reduced glutaredoxin (EC 1.8.4; PRODISULFREDUCT-A-RXN; spontaneous)
2. a protein with a disulfide bond + a reduced glutaredoxin => a protein with reduced L-cysteine residues + an oxidized glutaredoxin (EC 1.8.4; RXN0-7271)
   enzyme: glutaredoxin, encoded by PK21440.1, PK09127.1, PK09896.1, PK21451.1

Genes (4): PK21440.1, PK09127.1, PK09896.1, PK21451.1
